DNA replication - Bacillus carboniphilus
KEGG pathway bcao03030
Organism: Bacillus carboniphilus (Prokaryotes > Bacteria > Bacilli > Bacillus)
The steps and any description are KEGG's general ones. This genome's genes are matched to them by orthology.
Class: Genetic Information Processing > Replication and repair

[Genes]
LC087_04920: PolC-type DNA polymerase III [K03763; EC 2.7.7.7]
dnaX (LC087_13855): DNA polymerase III subunit gamma/tau [K02343; EC 2.7.7.7]
holA (LC087_07845): DNA polymerase III subunit delta [K02340; EC 2.7.7.7]
dnaN (LC087_13740): DNA polymerase III subunit beta [K02338; EC 2.7.7.7]
dnaB (LC087_13625): replicative DNA helicase [K02314; EC 5.6.2.3]
LC087_19110: DnaB-like helicase C-terminal domain-containing protein [K02314; EC 5.6.2.3]
dnaG (LC087_07675): DNA primase [K02316; EC 2.7.7.101]
ssb (LC087_13645): single-stranded DNA-binding protein [K03111]
LC087_05165: ribonuclease HII [K03470; EC 3.1.26.4]
